Pathway: Aminoacyl-tRNA biosynthesis - Terrisporobacter mayombei
KEGG pathway tmy00970
Organism: Terrisporobacter mayombei (Prokaryotes > Bacteria > Clostridia > Terrisporobacter)
Projected from a reference pathway through KEGG orthologs, so not all of it need apply to this organism.
Class: Genetic Information Processing > Translation

Reactions
  L-Asparaginyl-tRNA(Asn) => L-Aspartyl-tRNA(Asn). L-Asparaginyl-tRNA(Asn) + L-Glutamate + Orthophosphate + ADP <=> L-Aspartyl-tRNA(Asn) + L-Glutamine + ATP + H2O (R04212, EC 6.3.5.6). Catalysed by aspartyl-tRNA(Asn)/glutamyl-tRNA(Gln) amidotransferase subunit A: gatA (TEMA_16050); aspartyl-tRNA(Asn)/glutamyl-tRNA(Gln) amidotransferase subunit B: gatB_1 (TEMA_16040); aspartyl-tRNA(Asn)/glutamyl-tRNA(Gln) amidotransferase subunit C: gatC (TEMA_16060).
  L-Glutamate => L-Glutamyl-tRNA(Gln). ATP + L-Glutamate + tRNA(Gln) <=> AMP + Diphosphate + L-Glutamyl-tRNA(Gln) (R03651, EC 6.1.1.24). Catalysed by nondiscriminating glutamyl-tRNA synthetase: gltX (TEMA_30320).
  Glutaminyl-tRNA => L-Glutamyl-tRNA(Gln). Glutaminyl-tRNA + L-Glutamate + Orthophosphate + ADP <=> L-Glutamyl-tRNA(Gln) + L-Glutamine + ATP + H2O (R03905, EC 6.3.5.7). Catalysed by aspartyl-tRNA(Asn)/glutamyl-tRNA(Gln) amidotransferase subunit A: gatA; aspartyl-tRNA(Asn)/glutamyl-tRNA(Gln) amidotransferase subunit B: gatB_1; aspartyl-tRNA(Asn)/glutamyl-tRNA(Gln) amidotransferase subunit C: gatC.
  L-Glutamate => L-Glutamyl-tRNA(Glu). tRNA(Glu) + L-Glutamate + ATP <=> L-Glutamyl-tRNA(Glu) + Diphosphate + AMP (R05578, EC 6.1.1.24). Catalysed by nondiscriminating glutamyl-tRNA synthetase: gltX.

Other genes on the map
  TEMA_24180: tRNA-Ala [K14218]
  TEMA_27990: tRNA-Ala [K14218]
  TEMA_28210: tRNA-Ala [K14218]
  TEMA_28280: tRNA-Ala [K14218]
  TEMA_29470: tRNA-Ala [K14218]
  TEMA_39020: tRNA-Ala [K14218]
  TEMA_27890: tRNA-Pyl [K14219]
  TEMA_28110: tRNA-Pyl [K14219]
  TEMA_29840: tRNA-Pyl [K14219]
  TEMA_30060: tRNA-Pyl [K14219]
  TEMA_30160: tRNA-Arg [K14219]
  TEMA_27960: tRNA-Asn [K14220]
  TEMA_28180: tRNA-Asn [K14220]
  TEMA_29730: tRNA-Asn [K14220]
  TEMA_29950: tRNA-Asn [K14220]
  TEMA_26850: tRNA-Asp [K14221]
  TEMA_28150: tRNA-Asp [K14221]
  TEMA_29790: tRNA-Asp [K14221]
  TEMA_30010: tRNA-Asp [K14221]
  TEMA_29940: tRNA-Cys [K14222]
  TEMA_30150: tRNA-Cys [K14222]
  TEMA_28100: tRNA-Gln [K14223]
  TEMA_29850: tRNA-Gln [K14223]
  TEMA_30070: tRNA-Gln [K14223]
  TEMA_26880: tRNA-Glu [K14224]
  TEMA_27930: tRNA-Glu [K14224]
  TEMA_28170: tRNA-Glu [K14224]
  TEMA_29760: tRNA-Glu [K14224]
  TEMA_29980: tRNA-Glu [K14224]
  TEMA_26870: tRNA-Gly [K14225]
  TEMA_27900: tRNA-Gly [K14225]
  TEMA_27920: tRNA-Gly [K14225]
  TEMA_28120: tRNA-Gly [K14225]
  TEMA_29770: tRNA-Gly [K14225]
  TEMA_29830: tRNA-Gly [K14225]
  TEMA_29990: tRNA-Gly [K14225]
  TEMA_30050: tRNA-Gly [K14225]
  TEMA_29920: tRNA-His [K14226]
  TEMA_30130: tRNA-His [K14226]
  TEMA_28020: tRNA-Ile [K14227]
  TEMA_27950: tRNA-Leu [K14228]
  TEMA_29440: tRNA-Leu [K14228]
  TEMA_29740: tRNA-Leu [K14228]
  TEMA_29820: tRNA-Leu [K14228]
  TEMA_29960: tRNA-Leu [K14228]
  TEMA_30040: tRNA-Leu [K14228]
  TEMA_00700: tRNA-Lys [K14229]
  TEMA_26840: tRNA-Lys [K14229]
  TEMA_28090: tRNA-Lys [K14229]
  TEMA_29860: tRNA-Lys [K14229]
  TEMA_29930: tRNA-Lys [K14229]
  TEMA_30140: tRNA-Lys [K14229]
  TEMA_04090: tRNA-Met [K14230]
  TEMA_15390: tRNA-Met [K14230]
  TEMA_27940: tRNA-Met [K14230]
  TEMA_28050: tRNA-Met [K14230]
  TEMA_29450: tRNA-Met [K14230]
  TEMA_29750: tRNA-Met [K14230]
  TEMA_29890: tRNA-Met [K14230]
  TEMA_29900: tRNA-Met [K14230]
  TEMA_29970: tRNA-Met [K14230]
  TEMA_30100: tRNA-Met [K14230]
  TEMA_30110: tRNA-Met [K14230]
  TEMA_28010: tRNA-Phe [K14231]
  TEMA_29880: tRNA-Phe [K14231]
  TEMA_30090: tRNA-Phe [K14231]
  TEMA_28030: tRNA-Pro [K14232]
  TEMA_28060: tRNA-Pro [K14232]
  TEMA_29910: tRNA-Pro [K14232]
  TEMA_30120: tRNA-Pro [K14232]
  TEMA_25960: tRNA-Ser [K14233]
  TEMA_28070: tRNA-Ser [K14233]
  TEMA_28080: tRNA-Ser [K14233]
  TEMA_29870: tRNA-Ser [K14233]
  TEMA_30080: tRNA-Ser [K14233]
  TEMA_26890: tRNA-Thr [K14234]
  TEMA_28140: tRNA-Thr [K14234]
  TEMA_29800: tRNA-Thr [K14234]
  TEMA_30020: tRNA-Thr [K14234]
  TEMA_39040: tRNA-Thr [K14234]
  TEMA_28040: tRNA-Trp [K14235]
  TEMA_28130: tRNA-Tyr [K14236]
  TEMA_29810: tRNA-Tyr [K14236]
  TEMA_30030: tRNA-Tyr [K14236]
  TEMA_26860: tRNA-Val [K14237]
  TEMA_27910: tRNA-Val [K14237]
  TEMA_28160: tRNA-Val [K14237]
  TEMA_29780: tRNA-Val [K14237]
  TEMA_30000: tRNA-Val [K14237]
  TEMA_30170: tRNA-Val [K14237]
  TEMA_41560: tRNA-Sec [K14238]
